A KEGG organism pathway
Organism: Oceanisphaera profunda (Prokaryotes > Bacteria > other Gammaproteobacteria > Oceanisphaera)
The steps and any description are KEGG's general ones. This genome's genes are matched to them by orthology.

Genes
- CBP31_11545: D-alanyl-D-alanine dipeptidase [K08641; EC 3.4.13.22]
- CBP31_09825: D-alanine--D-alanine ligase [K01921; EC 6.3.2.4]
- CBP31_04440: alanine racemase [K01775; EC 5.1.1.1]
- murF (CBP31_09795): UDP-N-acetylmuramoyl-tripeptide--D-alanyl-D-alanine ligase [K01929; EC 6.3.2.10]
- CBP31_09800: phospho-N-acetylmuramoyl-pentapeptide-transferase [K01000; EC 2.7.8.13]
- CBP31_09815: undecaprenyldiphospho-muramoylpentapeptide beta-N-acetylglucosaminyltransferase [K02563; EC 2.4.1.227]

This pathway is Vancomycin resistance - Oceanisphaera profunda.
KEGG pathway opf01502
Class: Human Diseases > Drug resistance: antimicrobial
